Organism: Populus trichocarpa
Source: PlantGSEA

Genes (2):
- Potri.001G333700
- Potri.002G052400

Set: KEGG_RIBOSOME_RECYCLING_FACTOR
ribosome recycling factor
